Organism: Cellulomonas gelida. Proteins placed by automatic annotation (unreviewed entries).

Other members. Genes: rfbD (CGE01nite_32110, A0A4Y3KSQ4)

Pathway: dTDP-L-rhamnose biosynthesis (carbohydrate biosynthesis) in Cellulomonas gelida.
